RNA biosynthesis > transcriptional regulation > WRKY transcription factor activity > WRKY-regulatory transcriptional co-factor (VQ)
Allium sativum, MapMan bin assignment (PLAZA 5.0)

Identifier: 15.5.22.2
Parent bin: RNA biosynthesis > transcriptional regulation > WRKY transcription factor activity

Genes assigned to this bin (4):
- Asa0G00442
- Asa1G04166
- Asa2G06796
- Asa8G04248
